Lipoprotein biosynthesis (N-acyl transfer) in Muricoccus nepalensis

Class: Protein modification. Proteins placed by automatic annotation (unreviewed entries).

Member: apolipoprotein N-acyltransferase (EC 2.3.1.269). Genes: lnt (EAH89_02560, A0A502GI40)
  N-terminal S-1,2-diacyl-sn-glyceryl-L-cysteinyl-[lipoprotein] + a glycerophospholipid = N-acyl-S-1,2-diacyl-sn-glyceryl-L-cysteinyl-[lipoprotein] + a 2-acyl-sn-glycero-3-phospholipid + H(+) [RHEA:48228]
